Pathway: Viral life cycle - HIV-1 - Mycobacterium ulcerans
KEGG pathway mul03250
Organism: Mycobacterium ulcerans (Prokaryotes > Bacteria > Actinomycetota > Mycobacterium)
Projected from a reference pathway through KEGG orthologs, so not all of it need apply to this organism.
Class: Genetic Information Processing > Information processing in viruses

Genes
  ppiA (MUL_0013): peptidyl-prolyl cis-trans isomerase A, PpiA [K03767; EC 5.2.1.8]
